Pathway: Glycerophospholipid metabolism - Pichia kudriavzevii
KEGG pathway pkz00564
Organism: Pichia kudriavzevii (Eukaryotes > Fungi > Ascomycetes > Pichiomycetes)
Derived from the reference map by orthology, which does not show that the pathway is active here.
Class: Metabolism > Lipid metabolism

Phosphatidylcholine (PC) biosynthesis, choline => PC (module M00090, complete in this genome)
1. Choline => Choline phosphate. ATP + Choline <=> ADP + Choline phosphate (R01021, EC 2.7.1.32). Catalysed by choline kinase: C5L36_0B04820.
2. Choline phosphate => CDP-choline. CTP + Choline phosphate <=> Diphosphate + CDP-choline (R01890, EC 2.7.7.15). Catalysed by choline-phosphate cytidylyltransferase: C5L36_0C11330.
3. CDP-choline => Phosphatidylcholine. CDP-choline + 1,2-Diacyl-sn-glycerol <=> CMP + Phosphatidylcholine (R01321, EC 2.7.8.2). Catalysed by diacylglycerol cholinephosphotransferase: C5L36_0E00900.

Phosphatidylcholine (PC) biosynthesis, PE => PC (module M00091, complete in this genome)
1. Phosphatidylethanolamine => Phosphatidyl-N-methylethanolamine. S-Adenosyl-L-methionine + Phosphatidylethanolamine <=> S-Adenosyl-L-homocysteine + Phosphatidyl-N-methylethanolamine (R02056, EC 2.1.1.17). Catalysed by phosphatidylethanolamine/phosphatidyl-N-methylethanolamine N-methyltransferase: C5L36_0C03750.
2. Phosphatidyl-N-methylethanolamine => Phosphatidyl-N-dimethylethanolamine. S-Adenosyl-L-methionine + Phosphatidyl-N-methylethanolamine <=> S-Adenosyl-L-homocysteine + Phosphatidyl-N-dimethylethanolamine (R03424, EC 2.1.1.71). Catalysed by phosphatidylethanolamine/phosphatidyl-N-methylethanolamine N-methyltransferase: C5L36_0C03750.
3. Phosphatidyl-N-dimethylethanolamine => Phosphatidylcholine. S-Adenosyl-L-methionine + Phosphatidyl-N-dimethylethanolamine <=> S-Adenosyl-L-homocysteine + Phosphatidylcholine (R01320, EC 2.1.1.71). Catalysed by phosphatidylethanolamine/phosphatidyl-N-methylethanolamine N-methyltransferase: C5L36_0C03750.

Phosphatidylethanolamine (PE) biosynthesis, PA => PS => PE (module M00093, complete in this genome)
1. Phosphatidate => CDP-diacylglycerol. CTP + Phosphatidate <=> Diphosphate + CDP-diacylglycerol (R01799, EC 2.7.7.41). Catalysed by phosphatidate cytidylyltransferase: C5L36_0B01470.
2. CDP-diacylglycerol => Phosphatidylserine. CDP-diacylglycerol + L-Serine <=> CMP + Phosphatidylserine (R01800, EC 2.7.8.8). Catalysed by CDP-diacylglycerol---serine O-phosphatidyltransferase: C5L36_0A01080.
3. Phosphatidylserine => Phosphatidylethanolamine. Phosphatidylserine <=> Phosphatidylethanolamine + CO2 (R02055, EC 4.1.1.65). Catalysed by phosphatidylserine decarboxylase: C5L36_0C06380, C5L36_0E01370.

Phosphatidylethanolamine (PE) biosynthesis, ethanolamine => PE (module M00092, partly present)
1. Ethanolamine => Ethanolamine phosphate. ATP + Ethanolamine <=> ADP + Ethanolamine phosphate (R01468, EC 2.7.1.82). Catalysed by ethanolamine kinase: C5L36_0D01190.
2. Ethanolamine phosphate => CDP-ethanolamine. CTP + Ethanolamine phosphate <=> Diphosphate + CDP-ethanolamine (R02038, EC 2.7.7.14). Catalysed by ethanolamine-phosphate cytidylyltransferase: C5L36_0E00400.
3. CDP-ethanolamine => Phosphatidylethanolamine. Reaction R02057. No gene is listed for this step.

Further reactions
  Phosphatidylcholine => Phosphatidate. Phosphatidylcholine + H2O <=> Phosphatidate + Choline (R01310, EC 3.1.4.4). Catalysed by phospholipase D1/2: C5L36_0A00850.
  Phosphatidate => 1,2-Diacyl-sn-glycerol. Phosphatidate + H2O <=> 1,2-Diacyl-sn-glycerol + Orthophosphate (R02239, EC 3.1.3.4). Catalysed by phosphatidate phosphatase LPIN: C5L36_0C08370; diacylglycerol diphosphate phosphatase / phosphatidate phosphatase: C5L36_0D01260, C5L36_0A09790.
  1,2-Diacyl-sn-glycerol => Phosphatidate. CTP + 1,2-Diacyl-sn-glycerol <=> CDP + Phosphatidate (R09944, EC 2.7.1.174). Catalysed by diacylglycerol kinase (CTP): C5L36_0A08970.
  Phosphatidylcholine => 1-Acyl-sn-glycero-3-phosphocholine. Phosphatidylcholine + H2O <=> 1-Acyl-sn-glycero-3-phosphocholine + Fatty acid (R01315, EC 3.1.1.4). Catalysed by TAG lipase / steryl ester hydrolase / phospholipase A2 / LPA acyltransferase: C5L36_0B11370.
  1-Acyl-sn-glycero-3-phosphocholine => Phosphatidylcholine. Acyl-CoA + 1-Acyl-sn-glycero-3-phosphocholine <=> CoA + Phosphatidylcholine (R01318, EC 2.3.1.23). Catalysed by lysophospholipid acyltransferase: C5L36_0E05790.
  1-Acyl-sn-glycero-3-phosphocholine => sn-Glycero-3-phosphocholine. 1-Acyl-sn-glycero-3-phosphocholine + H2O <=> sn-Glycero-3-phosphocholine + Fatty acid (R02746, EC 3.1.1.5). Catalysed by lysophospholipase I: C5L36_0C01280; lysophospholipid hydrolase: C5L36_0A10660.
  sn-Glycero-3-phosphocholine => sn-Glycerol 3-phosphate + Choline. sn-Glycero-3-phosphocholine + H2O <=> Choline + sn-Glycerol 3-phosphate (R01030, EC 3.1.4.46). Catalysed by glycerophosphodiester phosphodiesterase: C5L36_0B09100.
  sn-Glycerol 3-phosphate <=> Glycerone phosphate. sn-Glycerol 3-phosphate + NAD+ <=> Glycerone phosphate + NADH + H+ (R00842, EC 1.1.1.8). Catalysed by glycerol-3-phosphate dehydrogenase (NAD+): C5L36_0E02100.
  Acylglycerone phosphate => 1-Acyl-sn-glycerol 3-phosphate. 1-Acyl-sn-glycerol 3-phosphate + NADP+ <=> Acylglycerone phosphate + NADPH + H+ (R02756, EC 1.1.1.101). Catalysed by 1-acylglycerone phosphate reductase: C5L36_0D01030.
  1-Acyl-sn-glycerol 3-phosphate => Phosphatidate. Phosphatidate + CoA <=> 1-Acyl-sn-glycerol 3-phosphate + Acyl-CoA (R02241, EC 2.3.1.51). Catalysed by lysophosphatidate acyltransferase: C5L36_0A09710; lysophospholipid acyltransferase: C5L36_0E05790; TAG lipase / steryl ester hydrolase / phospholipase A2 / LPA acyltransferase: C5L36_0B11370; 1-acylglycerol-3-phosphate O-acyltransferase: C5L36_0B11970.
  sn-Glycerol 3-phosphate => 1-Acyl-sn-glycerol 3-phosphate. sn-Glycerol 3-phosphate + Acyl-CoA <=> 1-Acyl-sn-glycerol 3-phosphate + CoA (R00851, EC 2.3.1.15). Catalysed by glycerol-3-phosphate O-acyltransferase / dihydroxyacetone phosphate acyltransferase: C5L36_0C04990, C5L36_0A08930.
  2-Acyl-sn-glycero-3-phosphocholine => sn-Glycero-3-phosphocholine. 2-Acyl-sn-glycero-3-phosphocholine + H2O <=> sn-Glycero-3-phosphocholine + Fatty acid (R02747, EC 3.1.1.5). Catalysed by lysophospholipid hydrolase: C5L36_0A10660.
  Phosphatidylethanolamine => Phosphatidate. Phosphatidylethanolamine + H2O <=> Ethanolamine + Phosphatidate (R02051, EC 3.1.4.4). Catalysed by phospholipase D1/2: C5L36_0A00850.
  Phosphatidylethanolamine => 1-Acyl-sn-glycero-3-phosphoethanolamine. Phosphatidylethanolamine + H2O <=> 1-Acyl-sn-glycero-3-phosphoethanolamine + Fatty acid (R02053, EC 3.1.1.4). Catalysed by TAG lipase / steryl ester hydrolase / phospholipase A2 / LPA acyltransferase: C5L36_0B11370.
  1-Acyl-sn-glycero-3-phosphoethanolamine => sn-Glycero-3-phosphoethanolamine. 1-Acyl-sn-glycero-3-phosphoethanolamine + H2O <=> Fatty acid + sn-Glycero-3-phosphoethanolamine (R03416, EC 3.1.1.5). Catalysed by lysophospholipase I: C5L36_0C01280; lysophospholipid hydrolase: C5L36_0A10660.
  sn-Glycero-3-phosphoethanolamine => Ethanolamine + sn-Glycerol 3-phosphate. sn-Glycero-3-phosphoethanolamine + H2O <=> Ethanolamine + sn-Glycerol 3-phosphate (R01470, EC 3.1.4.46). Catalysed by glycerophosphodiester phosphodiesterase: C5L36_0B09100.
  1-Acyl-sn-glycero-3-phosphoethanolamine => Phosphatidylethanolamine. Phosphatidylethanolamine + CoA <=> 1-Acyl-sn-glycero-3-phosphoethanolamine + Acyl-CoA (R04480, EC 2.3.1.23). Catalysed by lysophospholipid acyltransferase: C5L36_0E05790.
  2-Acyl-sn-glycero-3-phosphoethanolamine => sn-Glycero-3-phosphoethanolamine. 2-Acyl-sn-glycero-3-phosphoethanolamine + H2O <=> Fatty acid + sn-Glycero-3-phosphoethanolamine (R03417, EC 3.1.1.5). Catalysed by lysophospholipid hydrolase: C5L36_0A10660.
  CDP-diacylglycerol => Phosphatidylglycerophosphate. CDP-diacylglycerol + sn-Glycerol 3-phosphate <=> CMP + Phosphatidylglycerophosphate (R01801, EC 2.7.8.5). Catalysed by CDP-diacylglycerol---glycerol-3-phosphate 3-phosphatidyltransferase: C5L36_0B07110.
  Phosphatidylglycerophosphate => Phosphatidylglycerol. Phosphatidylglycerophosphate + H2O <=> Phosphatidylglycerol + Orthophosphate (R02029, EC 3.1.3.27). Catalysed by phosphatidylglycerophosphatase: C5L36_0B09050.
  Phosphatidylglycerol => 1,2-Diacyl-sn-glycerol + 1,2-Diacyl-sn-glycerol. Phosphatidylglycerol + H2O <=> 1,2-Diacyl-sn-glycerol + sn-Glycerol 3-phosphate (R02027, EC 3.1.4.-). Catalysed by phosphatidylglycerol phospholipase C: C5L36_0D01950.
  CDP-diacylglycerol + Phosphatidylglycerol => Cardiolipin. Phosphatidylglycerol + CDP-diacylglycerol <=> Cardiolipin + CMP (R02030, EC 2.7.8.41). Catalysed by cardiolipin synthase (CMP-forming): C5L36_0B05850.
  Cardiolipin => Monolysocardiolipin. Cardiolipin + H2O <=> Monolysocardiolipin + Fatty acid (R09038, EC 3.1.1.-). Catalysed by cardiolipin-specific phospholipase: C5L36_0E04040, C5L36_0A02950.
  Monolysocardiolipin => Cardiolipin. Acyl-CoA + Monolysocardiolipin <=> CoA + Cardiolipin (R09037, EC 2.3.1.-). Catalysed by monolysocardiolipin acyltransferase: C5L36_0C03360.
  CDP-diacylglycerol => 1-Phosphatidyl-D-myo-inositol. CDP-diacylglycerol + myo-Inositol <=> CMP + 1-Phosphatidyl-D-myo-inositol (R01802, EC 2.7.8.11). Catalysed by CDP-diacylglycerol--inositol 3-phosphatidyltransferase: C5L36_0A00950.
  1-Acylglycerophosphoinositol => 1-Phosphatidyl-D-myo-inositol. Acyl-CoA + 1-Acylglycerophosphoinositol <=> CoA + 1-Phosphatidyl-D-myo-inositol (R09034, EC 2.3.1.-). Catalysed by lysophospholipid acyltransferase: C5L36_0E05790.
  1-Acyl-sn-glycero-3-phosphoserine => Phosphatidylserine. Acyl-CoA + 1-Acyl-sn-glycero-3-phosphoserine <=> CoA + Phosphatidylserine (R09035, EC 2.3.1.-). Catalysed by lysophospholipid acyltransferase: C5L36_0E05790.
  1-Acyl-sn-glycero-3-phosphoglycerol => Phosphatidylglycerol. Acyl-CoA + 1-Acyl-sn-glycero-3-phosphoglycerol <=> CoA + Phosphatidylglycerol (R09036, EC 2.3.1.-). Catalysed by lysophospholipid acyltransferase: C5L36_0E05790.

Other genes on the map
  C5L36_0E02900: uncharacterized protein [K13333; EC 3.1.1.5]
  C5L36_0D02790: uncharacterized protein [K13333; EC 3.1.1.5]

Compounds on the reference map, across all species
Acyl-CoA; L-Serine; Acetaldehyde; sn-Glycerol 3-phosphate; Glycerone phosphate; Choline; Phosphatidylcholine; Ethanolamine; CDP-diacylglycerol; CDP-choline; Phosphatidylglycerol; Ethanolamine phosphate; Phosphatidylethanolamine; Phosphatidate; CDP-glycerol; CDP-ethanolamine; Choline phosphate; sn-Glycerol 1-phosphate; 1,2-Diacyl-sn-glycerol; sn-Glycero-3-phosphocholine; 1-Acyl-sn-glycerol 3-phosphate; 1-Phosphatidyl-D-myo-inositol; N-Methylethanolamine phosphate; sn-Glycero-3-phosphoethanolamine; Phosphatidyl-N-methylethanolamine; Acetylcholine; Phosphatidylserine; Acylglycerone phosphate; 1-Acylglycerophosphoinositol; L-Serine-phosphoethanolamine; Phosphatidylglycerophosphate; 2-Acyl-sn-glycerol 3-phosphate; 1-Acyl-sn-glycero-3-phosphocholine; 2-Acyl-sn-glycero-3-phosphocholine; Phosphatidyl-N-dimethylethanolamine; 1-Acyl-sn-glycero-3-phosphoethanolamine; 3-(O-Geranylgeranyl)-sn-glycerol 1-phosphate; 2,3-Bis-(O-geranylgeranyl)-sn-glycerol 1-phosphate; 2-Acyl-sn-glycero-3-phosphoethanolamine; 2-Acyl-sn-glycero-3-phosphoserine; Aminoacyl-phosphatidylglycerol; Cardiolipin; Triethanolamine; Diethanolamine; Phosphodimethylethanolamine; CDP-2,3-bis-(O-geranylgeranyl)-sn-glycerol; 1-Acyl-sn-glycero-3-phosphoserine; 1-Acyl-sn-glycero-3-phosphoglycerol; Monolysocardiolipin; Diacylglycerylhomoserine; Diacylglyceryl-N,N,N-trimethylhomoserine; 2,3-Bis-(O-geranylgeranyl)-sn-glycero-1-phospho-L-serine; 2,3-Bis-(O-phytanyl)-sn-glycerol 1-phosphate; Heptaprenylglyceryl phosphate; Heptaprenylglycerol; Diacetylheptaprenylglycerol

Modules complete in this genome
  Phosphatidylcholine (PC) biosynthesis, choline => PC (M00090)
  Phosphatidylcholine (PC) biosynthesis, PE => PC (M00091)
  Phosphatidylethanolamine (PE) biosynthesis, PA => PS => PE (M00093)

Related pathways
  Glycolysis / Gluconeogenesis; Glycine, serine and threonine metabolism; Glycerolipid metabolism; Inositol phosphate metabolism; Glycosylphosphatidylinositol (GPI)-anchor biosynthesis; Ether lipid metabolism; Pyruvate metabolism
